LPS core biosynthesis in Thermostaphylospora chromogena

Class: Bacterial outer membrane biogenesis. Proteins placed by automatic annotation (unreviewed entries).

Member: D-glycero-beta-D-manno-heptose 1-phosphate adenylyltransferase (EC 2.7.7.70); D-glycero-beta-D-manno-heptose-7-phosphate kinase (EC 2.7.1.167). Genes: hldE (SAMN04489764_0992, A0A1H1BJ84)
  D-glycero-beta-D-manno-heptose 1-phosphate + ATP + H(+) = ADP-D-glycero-beta-D-manno-heptose + diphosphate [RHEA:27465]
  D-glycero-beta-D-manno-heptose 7-phosphate + ATP = D-glycero-beta-D-manno-heptose 1,7-bisphosphate + ADP + H(+) [RHEA:27473]
Other members. Genes: SAMN04489764_0181 (A0A1H0ZW67)
